Organism: Beta vulgaris subsp. vulgaris
Source: MapMan bin assignment (MapMan store resource 534)

Subunit alpha (2):
atp1, bv_011260_rgms

Subunit beta (1):
bv6_142960_umuo

Subunit gamma (1):
bv5_123510_tzod

Subunit delta/OSCP (1):
bv3_055360_iekt

Subunit delta_ (2):
- bv5_105670_xjgz
- bv1_017300_zyop

Subunit epsilon (1):
bv5_105720_xiyd

MapMan bin: Cellular respiration > oxidative phosphorylation > ATP synthase complex > peripheral MF1 subcomplex
Identifier: 2.4.6.2
Parent bin: Cellular respiration > oxidative phosphorylation > ATP synthase complex
Child terms with annotated genes: Cellular respiration > oxidative phosphorylation > ATP synthase complex > peripheral MF1 subcomplex > subunit alpha (2); Cellular respiration > oxidative phosphorylation > ATP synthase complex > peripheral MF1 subcomplex > subunit beta (1); Cellular respiration > oxidative phosphorylation > ATP synthase complex > peripheral MF1 subcomplex > subunit gamma (1); Cellular respiration > oxidative phosphorylation > ATP synthase complex > peripheral MF1 subcomplex > subunit delta/OSCP (1); Cellular respiration > oxidative phosphorylation > ATP synthase complex > peripheral MF1 subcomplex > subunit delta_ (2); Cellular respiration > oxidative phosphorylation > ATP synthase complex > peripheral MF1 subcomplex > subunit epsilon (1)
